A KEGG organism pathway
Organism: Alexandromys fortis (reed vole) (Eukaryotes > Animals > Mammals > Rodents)
Genes are placed on KEGG's reference pathway by orthology. The organism may not use every step.

## Genes
  Mrpl1 (126506515): large subunit ribosomal protein L1 [K02863]
  Mrpl10 (126510235): large subunit ribosomal protein L10 [K02864]
  Rpl10a (126498859): 60S ribosomal protein L10a isoform X1 [K02865]
  126487116: LOW QUALITY PROTEIN: translation initiation factor IF-2-like [K02866]
  Rpl10 (126490270): 60S ribosomal protein L10 [K02866]
  126512759: 60S ribosomal protein L10-like [K02866]
  Mrpl11 (126498905): large subunit ribosomal protein L11 [K02867]
  126509898: 60S ribosomal protein L11-like [K02868]
  Rpl12 (126509232): 60S ribosomal protein L12 [K02870]
  126502308: 60S ribosomal protein L13a-like [K02872]
  Mrpl14 (126488893): large subunit ribosomal protein L14 [K02874]
  Mrpl15 (126515959): large subunit ribosomal protein L15 [K02876]
  Mrpl16 (126498684): large subunit ribosomal protein L16 [K02878]
  Mrpl17 (126494127): large subunit ribosomal protein L17 [K02879]
  Mrpl18 (126497568): large subunit ribosomal protein L18 [K02881]
  Rpl18 (126488053): 60S ribosomal protein L18 [K02883]
  126490298: 60S ribosomal protein L18-like [K02883]
  126512580: 60S ribosomal protein L18-like [K02883]
  Mrpl2 (126488922): large subunit ribosomal protein L2 [K02886]
  Mrpl20 (126493191): large subunit ribosomal protein L20 [K02887]
  Mrpl21 (126498431): large subunit ribosomal protein L21 [K02888]
  126487177: 60S ribosomal protein L21 [K02889]
  126513219: 60S ribosomal protein L21-like [K02889]
  126513374: 60S ribosomal protein L21 [K02889]
  126490071: 60S ribosomal protein L23a [K02893]
  Mrpl24 (126516126): large subunit ribosomal protein L24 [K02895]
  126499109: 60S ribosomal protein L26-like [K02898]
  126505041: 60S ribosomal protein L26-like [K02898]
  126505782: 60S ribosomal protein L26-like [K02898]
  126515456: 60S ribosomal protein L26 [K02898]
  126494286: 60S ribosomal protein L27a-like [K02900]
  126508878: 60S ribosomal protein L27a [K02900]
  126516048: 60S ribosomal protein L27a-like [K02900]
  126503217: 60S ribosomal protein L27-like [K02901]
  Mrpl28 (126497438): large subunit ribosomal protein L28 [K02902]
  Rpl28 (126493681): 60S ribosomal protein L28 isoform X1 [K02903]
  126497606: 60S ribosomal protein L29-like [K02905]
  Mrpl3 (126499931): large subunit ribosomal protein L3 [K02906]
  Mrpl30 (126496968): large subunit ribosomal protein L30 [K02907]
  126511696: 60S ribosomal protein L30-like [K02908]
  126511514: 60S ribosomal protein L31-like [K02910]
  Mrpl32 (126501871): large subunit ribosomal protein L32 [K02911]
  Mrpl33 (126494596): large subunit ribosomal protein L33 [K02913]
  Mrpl34 (126491842): large subunit ribosomal protein L34 [K02914]
  126502519: 60S ribosomal protein L35a-like [K02917]
  126496059: 60S ribosomal protein L35-like [K02918]
  Mrpl36 (126503800): large subunit ribosomal protein L36 [K02919]
  Rpl36 (126490357): 60S ribosomal protein L36 [K02920]
  126492922: 60S ribosomal protein L36-like [K02920]
  126516030: 60S ribosomal protein L37a-like [K02921]
  126490671: 60S ribosomal protein L37-like [K02922]
  126491218: 60S ribosomal protein L37-like [K02922]
  Rpl37 (126499671): 60S ribosomal protein L37 [K02922]
  Mrpl4 (126490556): large subunit ribosomal protein L4 [K02926]
  126487465: ubiquitin-60S ribosomal protein L40 [K02927]
  126491796: ubiquitin-60S ribosomal protein L40 isoform X1 [K02927]
  126497101: ubiquitin-like [K02927]
  126507874: ubiquitin-60S ribosomal protein L40-like [K02927]
  126501430: 60S ribosomal protein L36a-like [K02929]
  Rpl4 (126507497): large subunit ribosomal protein L4e [K02930]
  Mrpl12 (126500498): large subunit ribosomal protein L7/L12 [K02935]
  126487755: 60S ribosomal protein L7a-like [K02936]
  126496336: 60S ribosomal protein L7a-like [K02936]
  126506068: 60S ribosomal protein L7a-like [K02936]
  Rpl7a (126509191): 60S ribosomal protein L7a [K02936]
  126511717: 60S ribosomal protein L7a [K02936]
  Mrpl9 (126489949): large subunit ribosomal protein L9 [K02939]
  126503512: 60S acidic ribosomal protein P0-like [K02941]
  126503285: 60S acidic ribosomal protein P1-like [K02942]
  Rplp1 (126507484): 60S acidic ribosomal protein P1 [K02942]
  126510814: 60S acidic ribosomal protein P1-like [K02942]
  126489796: 40S ribosomal protein S10-like [K02947]
  Mrps11 (126508682): small subunit ribosomal protein S11 [K02948]
  Rps11 (126488215): 40S ribosomal protein S11 [K02949]
  126511752: 40S ribosomal protein S11-like [K02949]
  Mrps12 (126486719): small subunit ribosomal protein S12 [K02950]
  126503846: 40S ribosomal protein S12-like [K02951]
  126493071: 40S ribosomal protein S13-like [K02953]
  126512806: 40S ribosomal protein S13-like [K02953]
  Mrps14 (126497409): small subunit ribosomal protein S14 [K02954]
  126505433: 40S ribosomal protein S14-like [K02955]
  126513549: 40S ribosomal protein S14-like [K02955]
  Mrps15 (126507334): small subunit ribosomal protein S15 [K02956]
  126503239: 40S ribosomal protein S15a-like [K02957]
  Mrps16 (126491400): small subunit ribosomal protein S16 [K02959]
  Rps17 (126508727): 40S ribosomal protein S17 [K02962]
  Rps18 (126499816): small subunit ribosomal protein S18e [K02964]
  Mrps2 (126509252): small subunit ribosomal protein S2 [K02967]
  Rps20 (126486724): 40S ribosomal protein S20 [K02969]
  126498990: 40S ribosomal protein S20-like [K02969]
  126508415: 40S ribosomal protein S20-like [K02969]
  126491587: 40S ribosomal protein S21-like [K02971]
  126503235: 40S ribosomal protein S26-like [K02976]
  126488984: ubiquitin-40S ribosomal protein S27a-like [K02977]
  Rps27a (126489541): ubiquitin-40S ribosomal protein S27a [K02977]
  126492336: ubiquitin-40S ribosomal protein S27a-like [K02977]
  126500815: ubiquitin-40S ribosomal protein S27a-like [K02977]
  126508121: ubiquitin-40S ribosomal protein S27a-like [K02977]
  126500887: 40S ribosomal protein S27-like [K02978]
  Rps28 (126494058): 40S ribosomal protein S28 [K02979]
  126504098: 40S ribosomal protein S29-like [K02980]
  126508751: LOW QUALITY PROTEIN: 40S ribosomal protein S29-like [K02980]
  126513117: 40S ribosomal protein S29-like [K02980]
  126489555: 40S ribosomal protein S2-like [K02981]
  Rps2 (126497445): 40S ribosomal protein S2 [K02981]
  126499669: 40S ribosomal protein S2-like [K02981]
  126505092: 40S ribosomal protein S2 [K02981]
  126506105: 40S ribosomal protein S2-like [K02981]
  126512761: 40S ribosomal protein S2-like [K02981]
  Rps3a (126511567): 40S ribosomal protein S3a [K02984]
  Rps3 (126508976): small subunit ribosomal protein S3e [K02985]
  Mrps5 (126496785): small subunit ribosomal protein S5 [K02988]
  Rps5 (126493825): small subunit ribosomal protein S5e [K02989]
  Mrps6 (126515243): small subunit ribosomal protein S6 [K02990]
  Rps6 (126510700): small subunit ribosomal protein S6e [K02991]
  126512304: small subunit ribosomal protein S6e [K02991]
  Mrps7 (126500401): small subunit ribosomal protein S7 [K02992]
  Rps8 (126494509): small subunit ribosomal protein S8e [K02995]
  Mrps9 (126496999): small subunit ribosomal protein S9 [K02996]
  126491300: LOW QUALITY PROTEIN: 40S ribosomal protein SA-like [K02998]
  126508790: LOW QUALITY PROTEIN: 40S ribosomal protein SA-like [K02998]
  Rack1 (126511443): guanine nucleotide-binding protein subunit beta-2-like 1 protein [K14753]
  Mrpl58 (126500364): peptidyl-tRNA hydrolase ICT1, mitochondrial isoform X1 [K15033; EC 3.1.1.29]
  Aurkaip1 (126493190): aurora kinase A-interacting protein (small subunit ribosomal protein S38) [K16830]
  Mrps22 (126510621): small subunit ribosomal protein S22 [K17401]
  Mrps23 (126510387): small subunit ribosomal protein S23 [K17402]
  Mrps24 (126500930): small subunit ribosomal protein S24 [K17403]
  Mrps25 (126512464): small subunit ribosomal protein S25 [K17404]
  Mrps26 (126496821): small subunit ribosomal protein S26 [K17405]
  Mrps27 (126508528): small subunit ribosomal protein S27 [K17406]
  Mrps28 (126513368): small subunit ribosomal protein S28 [K17407]
  Dap3 (126516118): small subunit ribosomal protein S29 [K17408]
  Mrps30 (126507934): small subunit ribosomal protein S30 [K17409]
  Mrps31 (126498742): small subunit ribosomal protein S31 [K17410]
  Mrps33 (126505151): 28S ribosomal protein S33, mitochondrial [K17411]
  Mrps34 (126498389): small subunit ribosomal protein S34 [K17412]
  Mrps35 (126515213): small subunit ribosomal protein S35 [K17413]
  Kgd4 (126512617): alpha-ketoglutarate dehydrogenase component 4 isoform X1 [K17414]
  Mrpl37 (126497920): large subunit ribosomal protein L37 [K17418]
  Mrpl38 (126500520): large subunit ribosomal protein L38 [K17419]
  Mrpl39 (126499374): large subunit ribosomal protein L39 [K17420]
  Mrpl41 (126509417): large subunit ribosomal protein L41 [K17422]
  Mrpl42 (126503847): large subunit ribosomal protein L42 [K17423]
  Mrpl43 (126504472): large subunit ribosomal protein L43 [K17424]
  Mrpl44 (126512987): large subunit ribosomal protein L44 [K17425; EC 3.1.26.-]
  Mrpl46 (126508681): large subunit ribosomal protein L46 [K17427]
  Mrpl47 (126499251): large subunit ribosomal protein L47 [K17428]
  Mrpl48 (126508961): large subunit ribosomal protein L48 [K17429]
  Mrpl49 (126498415): large subunit ribosomal protein L49 [K17430]
  Mrpl50 (126509842): large subunit ribosomal protein L50 [K17431]
  Mrpl51 (126514873): large subunit ribosomal protein L51 [K17432]
  Mrpl52 (126490933): large subunit ribosomal protein L52 [K17433]
  Mrpl55 (126514592): large subunit ribosomal protein L55 [K17436]
  Ptcd3 (126491038): pentatricopeptide repeat domain-containing protein 3 (small subunit ribosomal protein S39) [K17659]

The pathway described above: Ribosome - Alexandromys fortis (reed vole)
KEGG pathway mfot03010
Class: Genetic Information Processing > Translation
